Organism: Hyalella azteca. Proteins placed by automatic annotation (unreviewed entries).

Sub-pathway: (R)-mevalonate from acetyl-CoA
Step 2 of 3: hydroxymethylglutaryl-CoA synthase (EC 2.3.3.10). Genes: LOC108676709 (A0A8B7P2S9)
  acetoacetyl-CoA + acetyl-CoA + H2O = (3S)-3-hydroxy-3-methylglutaryl-CoA + CoA + H(+) [RHEA:10188]

Pathway: (R)-mevalonate biosynthesis (metabolic intermediate biosynthesis) in Hyalella azteca.
